One subsystem of EMBL GEMs Buchnera aphidicola str G002 Myzus persicae, a genome-scale metabolic model of Buchnera aphidicola str G002 Myzus persicae: 10 reactions and 9 genes.
The model file names no subsystems; reactions are grouped by the subsystem or pathway that their identifiers have in BiGG, VMH, KEGG or MetaCyc, so a group may be only a fragment of its pathway.

1. Glucose 6-phosphate dehydrogenase, EC 1.1.1.49
   D-Glucose 6-phosphate + NADP+ ⇌ 6-phospho-D-glucono-1,5-lactone + H+ + NADPH  (cytosol)
   Genes: WP_025368957.1

2. 6-phosphogluconolactonase, EC 3.1.1.31
   6-phospho-D-glucono-1,5-lactone + H2O → 6-Phospho-D-gluconate + H+  (cytosol)
   Genes: WP_025368931.1

3. Phosphogluconate dehydrogenase, EC 1.1.1.44
   6-Phospho-D-gluconate + NADP+ → CO2 + NADPH + D-Ribulose 5-phosphate  (cytosol)
   Genes: WP_025368754.1

4. Ribulose 5-phosphate 3-epimerase, EC 5.1.3.1
   D-Ribulose 5-phosphate ⇌ D-Xylulose 5-phosphate  (cytosol)
   Genes: WP_025369156.1

5. Transketolase, EC 2.2.1.1
   Alpha-D-Ribose 5-phosphate + D-Xylulose 5-phosphate ⇌ Glyceraldehyde 3-phosphate + Sedoheptulose 7-phosphate  (cytosol)
   Genes: WP_025368741.1

6. Transaldolase, EC 2.2.1.2
   Glyceraldehyde 3-phosphate + Sedoheptulose 7-phosphate ⇌ D-Erythrose 4-phosphate + D-Fructose 6-phosphate  (cytosol)
   Genes: WP_025368740.1

7. Sedoheptulose 1,7-bisphosphate D-glyceraldehyde-3-phosphate-lyase, EC 4.1.2.13
   Sedoheptulose 1,7-bisphosphate ⇌ Dihydroxyacetone phosphate + D-Erythrose 4-phosphate  (cytosol)
   Genes: WP_025369077.1

8. Transketolase, EC 2.2.1.1
   D-Erythrose 4-phosphate + D-Xylulose 5-phosphate ⇌ D-Fructose 6-phosphate + Glyceraldehyde 3-phosphate  (cytosol)
   Genes: WP_025368741.1

9. Phosphofructokinase (s7p), EC 2.7.1.11
   ATP + Sedoheptulose 7-phosphate → ADP + H+ + Sedoheptulose 1,7-bisphosphate  (cytosol)
   Genes: WP_025368944.1

10. Ribose-5-phosphate isomerase, EC 5.3.1.6
   Alpha-D-Ribose 5-phosphate ⇌ D-Ribulose 5-phosphate  (cytosol)
   Genes: WP_025369040.1

Subsystem: Pentose phosphate pathway